MapMan bin: Carbohydrate metabolism > oligosaccharide metabolism > raffinose alpha-galactosidase
Species: Arabidopsis thaliana
Database: MapMan bin assignment (PLAZA 5.0)
Identifier: 3.4.4
Parent bin: Carbohydrate metabolism > oligosaccharide metabolism

Genes assigned to this bin (1):
- SIP2 (seed imbibition 2)
